Organism: Eragrostis curvula
Source: MapMan bin assignment (PLAZA 5.0)

Genes assigned to this bin (3):
- EJB05_00625
- EJB05_16769
- EJB05_28337

MapMan bin: Protein homeostasis > autophagy > nucleation complexes > auxiliary ATG6-stability component TRAF1
Identifier: 19.3.2.3
Parent bin: Protein homeostasis > autophagy > nucleation complexes
